Pathway: Sulfur relay system - Treponema succinifaciens
KEGG pathway tsu04122
Organism: Treponema succinifaciens (Prokaryotes > Bacteria > Spirochaetota > Treponema)
Derived from the reference map by orthology, which does not show that the pathway is active here.
Class: Genetic Information Processing > Folding, sorting and degradation

Ubiquitin and ubiquitin-like proteins (Ubls) are signalling messengers that control many cellular functions, such as cell proliferation, apoptosis, and DNA repair. It is suggested that Ub-protein modification evolved from prokaryotic sulfurtransfer systems. Molybdenum cofactor (Moco) and thiamin are sulfur-containing cofactors whose biosynthesis includes a key sulfur transfer step that uses unique sulfur carrier proteins, MoaD and ThiS. Ubiquitin, MoaD, and ThiS are all structurally related proteins whose C-termini are activated through adenylation by homologous E1-like enzymes. s2T biosynthesis may share similar chemistry with Moco and thiamin synthesis. In Saccharomyces cerevisiae, Urm1 and Uba4 function as part of a ubl protein conjugation system, though they have sequence homology to bacterial sulfur-transfer enzymes and the ability to function in sulfur transfer.

## Interactions and regulation (reference wiring, genes placed by orthology)
Key: -> activation, -| inhibition, => induced expression, =| repressed expression, --- binding, -+- dissociation, ..> indirect effect, -/- lost interaction, ... state change.
Tresu_1863 [iscS] -> Tresu_1577 [thiI]

## Genes
Tresu_1863: Cysteine desulfurase [K04487; EC 2.8.1.7]
Tresu_0359: tRNA-specific 2-thiouridylase mnmA [K00566; EC 2.8.1.13]
Tresu_1577: tRNA sulfurtransferase [K03151; EC 2.8.1.4]
